AGORA2 Photobacterium leiognathi subsp mandapamensis svers11: Alanine and aspartate metabolism
Organism: Photobacterium leiognathi subsp mandapamensis svers11
9 reactions and 13 genes.
Reactions are grouped by the subsystem they have in other AGORA2 strains.

1. Alanine glyoxylate aminotransferase (irreversible), EC 2.6.1.44
   L-alanine + glyoxylate => Glycine + Pyruvate  (cytoplasm)
   Genes: Photobacterium_leiognathi_subsp_mandapamensis_svers11__.RAST.CDS.1837 and Photobacterium_leiognathi_subsp_mandapamensis_svers11__.RAST.CDS.1837

2. Alanine dehydrogenase (EC 1.4.1.1)
   L-alanine + Water + Nicotinamide adenine dinucleotide <=> proton + Nicotinamide adenine dinucleotide - reduced + Ammonium + Pyruvate  (cytoplasm)
   Genes: Photobacterium_leiognathi_subsp_mandapamensis_svers11__.RAST.CDS.2945 or Photobacterium_leiognathi_subsp_mandapamensis_svers11__.RAST.CDS.1596

3. Alanine Racemase, EC 5.1.1.1
   L-alanine <=> D-alanine  (cytoplasm)
   Genes: Photobacterium_leiognathi_subsp_mandapamensis_svers11__.RAST.CDS.4100

4. D-alanine--D-alanine ligase (EC 6.3.2.4)
   2 D-alanine + ATP => ADP + D-Alanyl-D-alanine + proton + hydrogenphosphate  (cytoplasm)

5. Argininosuccinate Synthase, EC 6.3.4.5
   L-aspartate + ATP + L-citrulline => AMP + N(omega)-(L-Arginino)succinate + proton + Diphosphate  (cytoplasm)
   Genes: Photobacterium_leiognathi_subsp_mandapamensis_svers11__.RAST.CDS.2179

6. Argininosuccinate Lyase, EC 4.3.2.1
   N(omega)-(L-Arginino)succinate <=> L-arginine + Fumarate  (cytoplasm)
   Genes: Photobacterium_leiognathi_subsp_mandapamensis_svers11__.RAST.CDS.2178

7. Asparagine Synthase (Glutamine-Hydrolysing), EC 6.3.5.4
   L-aspartate + ATP + L-glutamine + Water => AMP + L-asparagine + L-glutamate + proton + Diphosphate  (cytoplasm)
   Genes: Photobacterium_leiognathi_subsp_mandapamensis_svers11__.RAST.CDS.2884 or Photobacterium_leiognathi_subsp_mandapamensis_svers11__.RAST.CDS.502

8. Aspartate Transaminase, EC 2.6.1.1
   2-Oxoglutarate + L-aspartate <=> L-glutamate + Oxaloacetate  (cytoplasm)
   Genes: Photobacterium_leiognathi_subsp_mandapamensis_svers11__.RAST.CDS.809 or Photobacterium_leiognathi_subsp_mandapamensis_svers11__.RAST.CDS.2146 or Photobacterium_leiognathi_subsp_mandapamensis_svers11__.RAST.CDS.1663 or Photobacterium_leiognathi_subsp_mandapamensis_svers11__.RAST.CDS.3215

9. L-aspartase, EC 4.3.1.1
   L-aspartate => Fumarate + Ammonium  (cytoplasm)
   Genes: Photobacterium_leiognathi_subsp_mandapamensis_svers11__.RAST.CDS.4059